Chorismate biosynthesis in Microbacterium pseudoresistens

Class: Metabolic intermediate biosynthesis. Proteins placed by automatic annotation (unreviewed entries).

Sub-pathway: chorismate from D-erythrose 4-phosphate and phosphoenolpyruvate
Step 1 of 7: 3-deoxy-7-phosphoheptulonate synthase (EC 2.5.1.54). Genes: BKA02_002748 (A0A7Y9EXB9), BKA02_001095 (A0A7Y9JM56)
  D-erythrose 4-phosphate + phosphoenolpyruvate + H2O = 7-phospho-2-dehydro-3-deoxy-D-arabino-heptonate + phosphate [RHEA:14717]
Step 2 of 7: 3-dehydroquinate synthase (EC 4.2.3.4). Genes: aroB (BKA02_002537, A0A7Y9EWZ1)
  7-phospho-2-dehydro-3-deoxy-D-arabino-heptonate = 3-dehydroquinate + phosphate [RHEA:21968]
Step 3 of 7: 3-dehydroquinate dehydratase (EC 4.2.1.10). Genes: aroQ (BKA02_002536, A0A7Y9EXB1)
  3-dehydroquinate = 3-dehydroshikimate + H2O [RHEA:21096]
Step 5 of 7: shikimate kinase (EC 2.7.1.71). Genes: aroK (BKA02_002538, A0A7Y9EWZ0)
  shikimate + ATP = 3-phosphoshikimate + ADP + H(+) [RHEA:13121]
Step 6 of 7: 3-phosphoshikimate 1-carboxyvinyltransferase (EC 2.5.1.19). Genes: aroA (BKA02_002058, A0A7Y9EW11)
  3-phosphoshikimate + phosphoenolpyruvate = 5-O-(1-carboxyvinyl)-3-phosphoshikimate + phosphate [RHEA:21256]
Step 7 of 7: chorismate synthase (EC 4.2.3.5). Genes: aroC (BKA02_002539, A0A7Y9EWY3)
  5-O-(1-carboxyvinyl)-3-phosphoshikimate = chorismate + phosphate [RHEA:21020]
